4-aminobutanoate degradation in Gossypium barbadense

Class: Amino-acid degradation. Proteins placed by automatic annotation (unreviewed entries).

Member: succinate-semialdehyde dehydrogenase (NAD(+)) (EC 1.2.1.24); succinate-semialdehyde dehydrogenase [NAD(P)(+)] (EC 1.2.1.16). Genes: ES319_D01G104800v1 (A0A5J5SM80), ES319_A01G101400v1 (A0A5J5WY17)
  succinate semialdehyde + NAD(+) + H2O = succinate + NADH + 2 H(+) [RHEA:13217]
